AGORA2 Yersinia frederiksenii ATCC 33641: genome-scale metabolic model of Yersinia frederiksenii ATCC 33641 (version 2.01)
AGORA2 reconstructs the metabolism of human-associated microbes: drafts from KBase/ModelSEED refined with the DEMETER pipeline (Heinken et al. 2023, PMID 36658342).

The model has 1913 reactions, 1564 metabolites and 1020 genes. Metabolites by compartment: cytosol 1214, extracellular space 175, periplasm 175.

Subsystems (reactions, genes):
- Transport, periplasmatic: 377, 0
- Exchange/demand reaction: 193, 100
- Glycerophospholipid metabolism: 191, 31
- Fatty acid synthesis: 135, 17
- Nucleotide interconversion: 82, 54
- Cell wall biosynthesis: 37, 27
- Arginine and proline metabolism: 36, 41
- Vitamin B12 metabolism: 34, 43
- Glycolysis/gluconeogenesis: 33, 43
- Reactions with no subsystem: 33, 15
- Folate metabolism: 32, 25
- Valine, leucine, and isoleucine metabolism: 31, 32
- Methionine and cysteine metabolism: 30, 37
- Lipopolysaccharide biosynthesis: 30, 19
- Ubiquinone and other terpenoid-quinone biosynthesis: 27, 26
- Pentose phosphate pathway: 27, 30
- Pyruvate metabolism: 24, 32
- Pyrimidine synthesis: 24, 19
- Glycine, serine, alanine, and threonine metabolism: 23, 35
- Citric acid cycle: 22, 33
- Fructose and mannose metabolism: 22, 23
- Starch and sucrose metabolism: 21, 22
- Biotin metabolism: 20, 11
- NAD metabolism: 19, 23
- Histidine metabolism: 19, 17
- Pentose and glucuronate interconversions: 18, 26
- Peptide metabolism: 18, 6
- Aminosugar metabolism: 16, 17
- Vitamin B6 metabolism: 15, 17
- Tryptophan metabolism: 15, 17
- Pyrimidine catabolism: 15, 12
- Thiamine metabolism: 14, 14
- Vitamin B2 metabolism: 14, 13
- Terpenoid backbone biosynthesis: 14, 8
- CoA synthesis: 13, 11
- Purine synthesis: 13, 13
- Phenylalanine metabolism: 13, 21
- Propanoate metabolism: 12, 21
- Purine catabolism: 12, 13
- Alanine and aspartate metabolism: 12, 18
- Glyoxylate and dicarboxylate metabolism: 12, 17
- Glutamate metabolism: 11, 23
- Lysine metabolism: 10, 13
- Fatty acid oxidation: 10, 10
- Heme synthesis: 9, 8
- Galactose metabolism: 9, 12
- Inositol phosphate metabolism: 8, 5
- Glutathione metabolism: 8, 11
- Urea cycle: 8, 11
- Drug metabolism: 7, 1
- Sulfur metabolism: 7, 10
- Tyrosine metabolism: 6, 9
- Butanoate metabolism: 6, 9
- Ascorbate and aldarate metabolism: 5, 6
- Unassigned: 5, 4
- Beta-alanine metabolism: 4, 4
- Nucleotide salvage pathway: 4, 4
- Nitrogen metabolism: 4, 2
- Others: 4, 4
- Cholesterol metabolism: 4, 3
- Selenoamino acid metabolism: 4, 4
- Benzoate degradation: 3, 5
- Methane metabolism: 3, 2
- ROS detoxification: 3, 5
- Aminobenzoate degradation: 2, 2
- Biosynthesis of siderophore group nonribosomal peptides: 2, 3
- Nucleotide sugar metabolism: 2, 3
- tRNA Charging: 2, 2
- Miscellaneous: 2, 5
- CoA catabolism: 2, 2
- Heparan sulfate degradation: 1, 1
- Tetrahydrobiopterin metabolism: 1, 1
- Squalene and cholesterol synthesis: 1, 1
- O-glycan degradation: 1, 5
- Oxidative phosphorylation: 1, 1
- Plant polysaccharide degradation: 1, 2
- Vitamin A metabolism: 1, 2
- Lipoate metabolism: 1, 2
- Carbon fixation in photosynthetic organisms: 1, 1
- Naphthalene degradation: 1, 5
- Bile acid synthesis: 1, 2

Biomass reaction biomass318: 0.0030965 10-Formyltetrahydrofolate + 0.0030965 2-Demethylmenaquinone 8 + 0.0030965 5-Methyltetrahydrofolate + 0.0030965 acyl carrier protein + 0.025011 Peptidoglycan polymer (n subunits) + 0.0030965 Adenosylcobalamin + 0.42793 L-alanine + 0.0030965 S-Adenosyl-L-methionine + 0.2467 L-arginine + 0.20083 L-asparagine + 0.20083 L-aspartate + 40.1102 ATP + 0.0030965 calcium(2+) + 0.0030965 Chloride + 0.010648 cardiolipin (tetraoctadecanoyl, n-C18:0) + 0.010648 cardiolipin (14-methyl-hexadecanoyl, anteiso-C17) + 0.010648 cardiolipin (15-methyl-hexadecanoyl, iso-C17) + 0.0030965 Coenzyme A + 0.0030965 Co2+ + 0.025011 core oligosaccharide lipid A + 0.084104 CTP + 0.0030965 Cu2+ + 0.076146 L-cysteine + 0.017013 dATP + 0.015029 dCTP + 0.015029 dGTP + DNA replication + 0.02504 dTDP-L-rhamnose + 0.017013 dTTP + 0.0030965 Flavin adenine dinucleotide oxidized + 0.0030965 Fe2+ + 0.0030965 Fe3+ + 0.21909 L-glutamine + 0.21909 L-glutamate + 0.50987 Glycine + 0.0030965 Reduced glutathione + 0.13541 GTP + 35.5403 Water + 0.079264 L-histidine + 0.2418 L-isoleucine + 0.0030965 potassium + 0.02504 KDO(2)-lipid IV(A) with laurate + 0.37539 L-leucine + 0.28544 L-lysine + 0.1278 L-methionine + 0.0030965 magnesium + 0.0030965 Mn2+ + 0.0030965 Menaquinone 8 + 0.0030965 Nicotinamide adenine dinucleotide + 0.0030965 Nicotinamide adenine dinucleotide phosphate + 0.010648 phosphatidylethanolamine (dioctadecanoyl, n-C18:0) + 0.010648 Phosphatidylethanolamine (14-methyl-hexadecanoyl, anteiso-C17) + 0.010648 Phosphatidylethanolamine (15-methyl-hexadecanoyl, iso-C17) + 0.010648 Phosphatidylglycerol (dioctadecanoyl, n-C18:0) + 0.010648 Phosphatidylglycerol (14-methyl-hexadecanoyl, anteiso-C17) + 0.010648 Phosphatidylglycerol (15-methyl-hexadecanoyl, iso-C17) + 0.15452 L-phenylalanine + 0.0030965 Protoheme + 0.18435 L-proline + Protein biosynthesis + 0.0030965 Putrescine + 0.0030965 Pyridoxal 5-phosphate + 0.0030965 Ubiquinone-8 + 0.0030965 Riboflavin + RNA transcription + 0.17946 L-serine + 0.0030965 Siroheme + 0.0030965 sulfate + 0.0030965 Spermidine + 0.0030965 5,6,7,8-Tetrahydrofolate + 0.0030965 Thiamine diphosphate + 0.21107 L-threonine + 0.047202 L-tryptophan + 0.12068 L-tyrosine + 0.025011 Undecaprenyl diphosphate + 0.090832 UTP + 0.35223 L-valine + 0.0030965 Zinc => 0.025011 Peptidoglycan polymer (n-1 subunits) + 40 ADP + 0.0030965 apoprotein + Produced biomass + 0.0030965 Cobinamide + 0.0030965 5,6-Dimethylbenzimidazole + 40 proton + 39.9969 hydrogenphosphate + 0.4846 Diphosphate